# Biotin metabolism - Polistes fuscatus (common paper wasp)
KEGG pathway pfuc00780
Organism: Polistes fuscatus (common paper wasp) (Eukaryotes > Animals > Insects > Hymenoptera)
Derived from the reference map by orthology, which does not show that the pathway is active here.
Class: Metabolism > Metabolism of cofactors and vitamins

## Reactions
  Malonyl-[acp] methyl ester => 3-Ketoglutaryl-[acp] methyl ester. Malonyl-[acp] methyl ester + Malonyl-[acyl-carrier protein] <=> 3-Ketoglutaryl-[acp] methyl ester + CO2 + Acyl-carrier protein (R10115, EC 2.3.1.179). Catalysed by 3-oxoacyl-[acyl-carrier-protein] synthase II: 122516067.
  Glutaryl-[acp] methyl ester => 3-Ketopimeloyl-[acp] methyl ester. Glutaryl-[acp] methyl ester + Malonyl-[acyl-carrier protein] <=> 3-Ketopimeloyl-[acp] methyl ester + CO2 + Acyl-carrier protein (R10119, EC 2.3.1.179). Catalysed by 3-oxoacyl-[acyl-carrier-protein] synthase II: 122516067.
  Biotin => Biotinyl-5'-AMP. ATP + Biotin <=> Diphosphate + Biotinyl-5'-AMP (R01074, EC 6.3.4.10, 6.3.4.11, 6.3.4.15, 6.3.4.9). Catalysed by biotin---protein ligase: Hcs (122519663).
  Biotinyl-5'-AMP => Holo-[carboxylase]. Biotinyl-5'-AMP + Apo-[carboxylase] <=> AMP + Holo-[carboxylase] (R05145, EC 6.3.4.10, 6.3.4.11, 6.3.4.15, 6.3.4.9). Catalysed by biotin---protein ligase: Hcs.
